Protein biosynthesis > mRNA quality control > Exon Junction complex (EJC) > peripheral components > component PININ
Oryza sativa Kitaake, MapMan bin assignment (PLAZA 5.0)

Identifier: 17.3.1.2.5
Parent bin: Protein biosynthesis > mRNA quality control > Exon Junction complex (EJC) > peripheral components

Genes assigned to this bin (1):
- OsKitaake03g305200
